5-phospho-alpha-D-ribose 1-diphosphate biosynthesis in Microbacterium kyungheense

Class: Metabolic intermediate biosynthesis. Proteins placed by automatic annotation (unreviewed entries).

Sub-pathway: 5-phospho-alpha-D-ribose 1-diphosphate from D-ribose 5-phosphate (route I)
Step 1 of 1: ribose-phosphate diphosphokinase (EC 2.7.6.1). Genes: prs (FB391_1708, A0A543F1J3)
  D-ribose 5-phosphate + ATP = 5-phospho-alpha-D-ribose 1-diphosphate + AMP + H(+) [RHEA:15609]
